L-arginine biosynthesis in Deinococcus terrestris

Class: Amino-acid biosynthesis. Proteins placed by automatic annotation (unreviewed entries).

Sub-pathway: N(2)-acetyl-L-ornithine from L-glutamate
Step 1 of 4: amino-acid N-acetyltransferase (EC 2.3.1.1); glutamate N-acetyltransferase (EC 2.3.1.35). Genes: argJ (F8S09_01950, A0A7X1TQA2)
  L-glutamate + acetyl-CoA = N-acetyl-L-glutamate + CoA + H(+) [RHEA:24292]
  N(2)-acetyl-L-ornithine + L-glutamate = N-acetyl-L-glutamate + L-ornithine [RHEA:15349]
Step 2 of 4: acetylglutamate kinase (EC 2.7.2.8). Genes: argB (F8S09_10775, A0A7X1NWL7)
  N-acetyl-L-glutamate + ATP = N-acetyl-L-glutamyl 5-phosphate + ADP [RHEA:14629]
Step 3 of 4: N-acetyl-gamma-glutamyl-phosphate reductase (EC 1.2.1.38). Genes: argC (F8S09_00685, A0A7X1NTL3)
  N-acetyl-L-glutamate 5-semialdehyde + phosphate + NADP(+) = N-acetyl-L-glutamyl 5-phosphate + NADPH + H(+) [RHEA:21588]

Sub-pathway: carbamoyl phosphate from bicarbonate
Step 1 of 1: carbamoyl-phosphate synthase (glutamine-hydrolyzing) (EC 6.3.5.5). Genes: carA (F8S09_12170, A0A7X1NX56)
  hydrogencarbonate + L-glutamine + 2 ATP + H2O = carbamoyl phosphate + L-glutamate + 2 ADP + phosphate + 2 H(+) [RHEA:18633]
  L-glutamine + H2O = L-glutamate + NH4(+) [RHEA:15889]
Step 1 of 1: carbamoyl-phosphate synthase (glutamine-hydrolyzing) (EC 6.3.5.5); carbamoyl-phosphate synthase (ammonia) (EC 6.3.4.16). Genes: carB (F8S09_12230, A0A7X1NXA6)
  hydrogencarbonate + L-glutamine + 2 ATP + H2O = carbamoyl phosphate + L-glutamate + 2 ADP + phosphate + 2 H(+) [RHEA:18633]
  hydrogencarbonate + NH4(+) + 2 ATP = carbamoyl phosphate + 2 ADP + phosphate + 2 H(+) [RHEA:18029]

Sub-pathway: L-arginine from L-ornithine and carbamoyl phosphate
Step 2 of 3: argininosuccinate synthase (EC 6.3.4.5). Genes: argG (F8S09_12215, A0A7X1NX50)
  L-citrulline + L-aspartate + ATP = 2-(N(omega)-L-arginino)succinate + AMP + diphosphate + H(+) [RHEA:10932]
Step 3 of 3: argininosuccinate lyase (EC 4.3.2.1). Genes: argH (F8S09_12195, A0A7X1TS40)
  2-(N(omega)-L-arginino)succinate = fumarate + L-arginine [RHEA:24020]

Not placed at a step:
Other members. Genes: argR (F8S09_08270, A0A7X1TRF2)
